# Glycine, serine and threonine metabolism - Tetrapisispora phaffii
KEGG pathway tpf00260
Organism: Tetrapisispora phaffii (Eukaryotes > Fungi > Ascomycetes > Saccharomycetes)
Projected from a reference pathway through KEGG orthologs, so not all of it need apply to this organism.
Class: Metabolism > Amino acid metabolism

Serine is derived from 3-phospho-D-glycerate, an intermediate of glycolysis, and glycine is derived from serine. Threonine is an essential amino acid, which animals cannot synthesize. In bacteria and plants, threonine is derived from aspartate.

Threonine biosynthesis, aspartate => homoserine => threonine (module M00018, complete in this genome)
(1) L-Aspartate => 4-Phospho-L-aspartate. ATP + L-Aspartate <=> ADP + 4-Phospho-L-aspartate (R00480, EC 2.7.2.4). Catalysed by aspartate kinase: TPHA0C01200 (TPHA_0C01200).
(2) 4-Phospho-L-aspartate => L-Aspartate 4-semialdehyde. L-Aspartate 4-semialdehyde + Orthophosphate + NADP+ <=> 4-Phospho-L-aspartate + NADPH + H+ (R02291, EC 1.2.1.11). Catalysed by aspartate-semialdehyde dehydrogenase: TPHA0A01480 (TPHA_0A01480).
(3) L-Aspartate 4-semialdehyde <=> L-Homoserine. L-Homoserine + NAD+ <=> L-Aspartate 4-semialdehyde + NADH + H+ (R01773, EC 1.1.1.3). Catalysed by homoserine dehydrogenase: TPHA0L00170 (TPHA_0L00170). Alternatively: L-Homoserine + NADP+ <=> L-Aspartate 4-semialdehyde + NADPH + H+ (R01775, EC 1.1.1.3). Catalysed by homoserine dehydrogenase: TPHA0L00170.
(4) L-Homoserine => O-Phospho-L-homoserine. ATP + L-Homoserine <=> ADP + O-Phospho-L-homoserine (R01771, EC 2.7.1.39). Catalysed by homoserine kinase: TPHA0E02310 (TPHA_0E02310).
(5) O-Phospho-L-homoserine => L-Threonine. O-Phospho-L-homoserine + H2O <=> L-Threonine + Orthophosphate (R01466, EC 4.2.3.1). Catalysed by threonine synthase: TPHA0H02250 (TPHA_0H02250).

Serine biosynthesis, glycerate-3P => serine (module M00020, complete in this genome)
(1) 3-Phospho-D-glycerate <=> 3-Phosphonooxypyruvate. 3-Phospho-D-glycerate + NAD+ <=> 3-Phosphonooxypyruvate + NADH + H+ (R01513, EC 1.1.1.95). Catalysed by D-3-phosphoglycerate dehydrogenase / 2-oxoglutarate reductase: TPHA0J01050 (TPHA_0J01050).
(2) 3-Phosphonooxypyruvate <=> O-Phospho-L-serine. O-Phospho-L-serine + 2-Oxoglutarate <=> 3-Phosphonooxypyruvate + L-Glutamate (R04173, EC 2.6.1.52). Catalysed by phosphoserine aminotransferase: TPHA0F02720 (TPHA_0F02720).
(3) O-Phospho-L-serine => L-Serine. O-Phospho-L-serine + H2O <=> L-Serine + Orthophosphate (R00582, EC 3.1.3.3). Catalysed by phosphoserine phosphatase: TPHA0A04910 (TPHA_0A04910).

Glycine cleavage system (module M00621, complete in this genome)
(1) Glycine + Lipoylprotein <=> [Protein]-S8-aminomethyldihydrolipoyllysine + CO2 (R03425, EC 1.4.4.2). Catalysed by glycine cleavage system P protein (glycine dehydrogenase): TPHA0H01960 (TPHA_0H01960).
(2) [Protein]-S8-aminomethyldihydrolipoyllysine + Tetrahydrofolate <=> Dihydrolipoylprotein + 5,10-Methylenetetrahydrofolate + Ammonia (R04125, EC 2.1.2.10). Catalysed by glycine cleavage system T protein (aminomethyltransferase): TPHA0M00880 (TPHA_0M00880).
(3) Dihydrolipoylprotein => Lipoylprotein. Dihydrolipoylprotein + NAD+ <=> Lipoylprotein + NADH + H+ (R03815, EC 1.8.1.4). Catalysed by dihydrolipoyl dehydrogenase: TPHA0D00520 (TPHA_0D00520).
(4) From the substrate of step 2: Glycine + Tetrahydrofolate => Ammonia + 5,10-Methylenetetrahydrofolate. Glycine + Tetrahydrofolate + NAD+ <=> 5,10-Methylenetetrahydrofolate + Ammonia + CO2 + NADH + H+ (R01221, EC 1.4.1.27). Catalysed by glycine cleavage system P protein (glycine dehydrogenase): TPHA0H01960; dihydrolipoyl dehydrogenase: TPHA0D00520; glycine cleavage system T protein (aminomethyltransferase): TPHA0M00880; glycine cleavage system H protein: TPHA0N00260 (TPHA_0N00260).

Cysteine biosynthesis, homocysteine + serine => cysteine (module M00338, complete in this genome)
(1) L-Serine + L-Homocysteine => L-Cystathionine. L-Serine + L-Homocysteine <=> L-Cystathionine + H2O (R01290, EC 4.2.1.22). Catalysed by cystathionine beta-synthase: TPHA0K01840 (TPHA_0K01840).
(2) L-Cystathionine <=> L-Cysteine. L-Cystathionine + H2O <=> L-Cysteine + Ammonia + 2-Oxobutanoate (R01001, EC 4.4.1.1). Catalysed by cystathionine gamma-lyase: TPHA0L00570 (TPHA_0L00570).

Further reactions
* Glycine <=> L-Serine. 5,10-Methylenetetrahydrofolate + Glycine + H2O <=> Tetrahydrofolate + L-Serine (R00945, EC 2.1.2.1). Catalysed by glycine hydroxymethyltransferase: TPHA0D00410 (TPHA_0D00410), TPHA0O01370 (TPHA_0O01370), TPHA0P00240 (TPHA_0P00240).
* L-Serine => Pyruvate. L-Serine <=> Pyruvate + Ammonia (R00220, EC 4.3.1.17, 4.3.1.19). Catalysed by threonine dehydratase: TPHA0F03130 (TPHA_0F03130); L-serine/L-threonine ammonia-lyase: TPHA0E04040 (TPHA_0E04040).
* L-Threonine <=> Glycine. L-Threonine <=> Glycine + Acetaldehyde (R00751, EC 4.1.2.48). Catalysed by threonine aldolase: TPHA0F03410 (TPHA_0F03410).
* Glycine => Glyoxylate. Glycine + H2O + Oxygen <=> Glyoxylate + Ammonia + Hydrogen peroxide (R00366, EC 1.4.3.3). Catalysed by D-amino-acid oxidase: TPHA0A02240 (TPHA_0A02240).
* Glycine <=> Glyoxylate. Glycine + 2-Oxoglutarate <=> Glyoxylate + L-Glutamate (R00372, EC 2.6.1.44). Catalysed by alanine-glyoxylate transaminase / serine-glyoxylate transaminase / serine-pyruvate transaminase: TPHA0D00400 (TPHA_0D00400).
* Glycine => 5-Aminolevulinate. Succinyl-CoA + Glycine <=> 5-Aminolevulinate + CoA + CO2 (R00830, EC 2.3.1.37). Catalysed by 5-aminolevulinate synthase: TPHA0L01140 (TPHA_0L01140).
* Glycine <=> L-Allothreonine. L-Allothreonine <=> Glycine + Acetaldehyde (R06171, EC 4.1.2.48). Catalysed by threonine aldolase: TPHA0F03410.
* L-Allothreonine => L-2-Amino-3-oxobutanoic acid. L-Allothreonine + NADP+ <=> L-2-Amino-3-oxobutanoic acid + NADPH + H+ (R10851, EC 1.1.1.381). Catalysed by 3-hydroxy acid dehydrogenase / malonic semialdehyde reductase: TPHA0G00500 (TPHA_0G00500).
* L-Threonine => 2-Oxobutanoate. L-Threonine <=> 2-Oxobutanoate + Ammonia (R00996, EC 4.3.1.19). Catalysed by threonine dehydratase: TPHA0F03130; L-serine/L-threonine ammonia-lyase: TPHA0E04040.
* L-Serine <=> Hydroxypyruvate. L-Serine + Pyruvate <=> Hydroxypyruvate + L-Alanine (R00585, EC 2.6.1.51). Catalysed by alanine-glyoxylate transaminase / serine-glyoxylate transaminase / serine-pyruvate transaminase: TPHA0D00400.
* L-Serine <=> Glycine. L-Serine + Glyoxylate <=> Hydroxypyruvate + Glycine (R00588, EC 2.6.1.45). Catalysed by alanine-glyoxylate transaminase / serine-glyoxylate transaminase / serine-pyruvate transaminase: TPHA0D00400.
* L-Serine => L-Cysteine. L-Serine + Hydrogen sulfide <=> L-Cysteine + H2O (R00891, EC 4.2.1.22). Catalysed by cystathionine beta-synthase: TPHA0K01840.
* L-Serine => Phosphatidylserine. CDP-diacylglycerol + L-Serine <=> CMP + Phosphatidylserine (R01800, EC 2.7.8.8). Catalysed by CDP-diacylglycerol---serine O-phosphatidyltransferase: TPHA0A05780 (TPHA_0A05780).
* L-Serine => L-Tryptophan. L-Serine + Indoleglycerol phosphate <=> L-Tryptophan + D-Glyceraldehyde 3-phosphate + H2O (R02722, EC 4.2.1.20). Catalysed by tryptophan synthase: TPHA0K01710 (TPHA_0K01710).
* D-Glycerate => 3-Phospho-D-glycerate. ATP + D-Glycerate <=> ADP + 3-Phospho-D-glycerate (R01514, EC 2.7.1.31). Catalysed by D-glycerate 3-kinase: TPHA0A04860 (TPHA_0A04860).
* 2-Phospho-D-glycerate <=> 3-Phospho-D-glycerate (R01518, EC 5.4.2.11). Catalysed by 2,3-bisphosphoglycerate-dependent phosphoglycerate mutase: TPHA0E02380 (TPHA_0E02380), TPHA0P00600 (TPHA_0P00600).

Compounds on the reference map, across all species
CO2; Ammonia; Pyruvate; Glycine; Glyoxylate; L-Aspartate; L-Serine; L-Tryptophan; L-Cysteine; Tetrahydrofolate; 2-Oxobutanoate; Choline; 5,10-Methylenetetrahydrofolate; Hydroxypyruvate; L-Threonine; 3-Phospho-D-glycerate; Sarcosine; D-Glycerate; L-Homoserine; Creatine; 5-Aminolevulinate; L-Aspartate 4-semialdehyde; Methylglyoxal; Betaine aldehyde; Guanidinoacetate; 2-Phospho-D-glycerate; Betaine; D-Serine; 1,3-Diaminopropane; O-Phospho-L-serine; N,N-Dimethylglycine; O-Phospho-L-homoserine; [Protein]-S8-aminomethyldihydrolipoyllysine; Aminoacetone; Lipoylprotein; L-Cystathionine; Phosphatidylserine; Dihydrolipoylprotein; 4-Phospho-L-aspartate; (R)-1-Aminopropan-2-ol; 3-Phosphonooxypyruvate; L-2,4-Diaminobutanoate; L-2-Amino-3-oxobutanoic acid; L-Allothreonine; Ectoine; N(gamma)-Acetyldiaminobutyrate; 5-Hydroxyectoine; N(alpha)-Acetyl-L-2,4-diaminobutyrate

Modules complete in this genome
* Serine biosynthesis, glycerate-3P => serine (M00020)
* Cysteine biosynthesis, homocysteine + serine => cysteine (M00338)
* Threonine biosynthesis, aspartate => homoserine => threonine (M00018)
* Glycine cleavage system (M00621)

Related pathways
* Glycolysis / Gluconeogenesis; Citrate cycle (TCA cycle); Purine metabolism; Alanine, aspartate and glutamate metabolism; Cysteine and methionine metabolism; Valine, leucine and isoleucine biosynthesis; Lysine biosynthesis; Arginine and proline metabolism; Cyanoamino acid metabolism; D-Amino acid metabolism; Glycerophospholipid metabolism; Sphingolipid metabolism; Pyruvate metabolism; Glyoxylate and dicarboxylate metabolism; Propanoate metabolism; Methane metabolism; Porphyrin metabolism; Sulfur metabolism
